7,8-dihydroneopterin triphosphate biosynthesis in Monosporascus ibericus

Class: Cofactor biosynthesis. Proteins placed by automatic annotation (unreviewed entries).

Sub-pathway: 7,8-dihydroneopterin triphosphate from GTP
Step 1 of 1: GTP cyclohydrolase I (EC 3.5.4.16). Genes: DL764_006638 (A0A4Q4T682)
  GTP + H2O = 7,8-dihydroneopterin 3'-triphosphate + formate + H(+) [RHEA:17473]
